glutathione biosynthesis

Organism: Brassica rapa FPsc
Source: Brapa_fpscCyc enzyme list, placed on PMN pathways by enzyme name (computationally predicted pathway/genome database)

Identifier: GLUTATHIONESYN-PWY
Pathway class: Reductant Biosynthesis
Part of: γ-glutamyl cycle
Evidence in the reference record: experimental

Summary (from the reference record of this pathway):
General background: The tripeptide thiol glutathione (GSH; L-γ-glutamyl-L-cysteinylglycine) is ubiquitous in the vast majority of organisms. It is considered the most abundant low-molecular weight plant thiol reaching concentrations up to 2-3 mM in the cytoplasm [PMID 11489184]. In plants glutathione is linked to many processes, particularly to such involved in protection against a variety of environmental stresses [PMID 1530873]. Glutathione is an antioxidant that counteracts reactive oxygen species thus reducing oxidative stress. It is recognized as a major player in detoxifying xenobiotics [PMID 16665956] by forming less reactive or storage conjugates catalyzed by GHS S-transferases [PMID 15012285]. Glutathione has also been reported to detoxify air pollutants such as ozone and sulfur dioxide [PMID 16668420]. GHS is discussed as important storage form of reduced sulfur regulating inter-organ sulfur allocation and its biosynthesis seems to be coupled with the sulfate assimilation pathway (see sulfate reduction II (assimilatory)) [PMID 12481075]. Moreover, glutathione appears to act as signaling compound and its homeostasis is crucial for various pathways involved in cellular defense and sulfur metabolism [PMID 11997376]. Another main function of glutathione is to dispose supra-optimal concentrations of heavy metals such as cadmium that might affect enzyme functions and metabolic networks in plants. As a precursor for phytochelatin, the principal metal-binding agent in plants, glutathione is considered a vital component for the detoxification of heavy metals [PMID 16594069] [PMID 11402187]. About the pathway: The biosynthesis of glutathione is universally catalyzed in all organisms by two enzymes, glutamate-cysteine ligase [PMID 7937837] [PMID 15180996] regarded as the rate-limiting step of the pathway [PMID 1112810] and glutathione synthetase [PMID 8612643] [PMID 8914526] [PMID 15302873]. Those two steps comprise the conversion of L- glutamate, L-cysteine, glycine and 2 ATP to glutathione. The regulation of the plant enzymes is unlike those reported from other eucaryotes. For the glutamate-cysteine ligase a conformational change has been observed as means to modify enzyme activities in response to redox conditions. That differs from mammalian enzymes that regulate activity through a regulatory subunit of the enzyme [PMID 15180996].

Reactions in order:
1. L-glutamate + L-cysteine + ATP => γ-L-glutamyl-L-cysteine + ADP + phosphate + H+ (EC 6.3.2.2; GLUTCYSLIG-RXN)
   no enzyme is linked to this step in the database
2. glycine + γ-L-glutamyl-L-cysteine + ATP => glutathione + ADP + phosphate + H+ (EC 6.3.2.3; GLUTATHIONE-SYN-RXN)
   enzyme: glutathione synthetase, encoded by Brara.F02358, Brara.F02869, Brara.E02094, Brara.B03539, Brara.B02526, Brara.I00475

Genes (6): Brara.F02358, Brara.F02869, Brara.E02094, Brara.B03539, Brara.B02526, Brara.I00475
